Organism: Oryza brachyantha
Source: MapMan bin assignment (PLAZA 5.0)

Genes assigned to this bin (2):
- LOC102701521 (alpha-mannosidase I MNS5)
- OB01G41590

MapMan bin: Protein homeostasis > protein quality control > ER Quality Control (ERQC) machinery > calnexin/calreticulin chaperone system > alpha-1,2 exomannosidase (MNL)
Identifier: 19.1.1.1.4
Parent bin: Protein homeostasis > protein quality control > ER Quality Control (ERQC) machinery > calnexin/calreticulin chaperone system
